Pentose phosphate pathway - Actinoplanes sichuanensis
KEGG pathway asic00030
Organism: Actinoplanes sichuanensis (Prokaryotes > Bacteria > Actinomycetota > Actinoplanes)
The steps and any description are KEGG's general ones. This genome's genes are matched to them by orthology.
Class: Metabolism > Carbohydrate metabolism

Pentose phosphate pathway (Pentose phosphate cycle) (module M00004, complete in this genome)
(1) beta-D-Glucose 6-phosphate => D-Glucono-1,5-lactone 6-phosphate. beta-D-Glucose 6-phosphate + NADP+ <=> D-Glucono-1,5-lactone 6-phosphate + NADPH + H+ (R02736, EC 1.1.1.363, 1.1.1.49). Catalysed by glucose-6-phosphate 1-dehydrogenase: zwf_1 (Q0Z83_007210), zwf_2 (Q0Z83_064790), zwf_3 (Q0Z83_070850). Alternatively: beta-D-Glucose 6-phosphate + NAD+ <=> D-Glucono-1,5-lactone 6-phosphate + NADH + H+ (R10907, EC 1.1.1.363). Catalysed by glucose-6-phosphate 1-dehydrogenase: zwf_1, zwf_2, zwf_3.
(2) D-Glucono-1,5-lactone 6-phosphate => 6-Phospho-D-gluconate. D-Glucono-1,5-lactone 6-phosphate + H2O <=> 6-Phospho-D-gluconate (R02035, EC 3.1.1.31). Catalysed by 6-phosphogluconolactonase: pgl (Q0Z83_070870); 6-phosphogluconolactonase: Q0Z83_077590.
(3) 6-Phospho-D-gluconate => D-Ribulose 5-phosphate. 6-Phospho-D-gluconate + NADP+ <=> D-Ribulose 5-phosphate + CO2 + NADPH + H+ (R01528, EC 1.1.1.44). Catalysed by 6-phosphogluconate dehydrogenase: gnd (Q0Z83_088150), gndA (Q0Z83_009570). Alternatively: 6-Phospho-D-gluconate + NAD+ <=> D-Ribulose 5-phosphate + CO2 + NADH + H+ (R10221, EC 1.1.1.343). Catalysed by 6-phosphogluconate dehydrogenase: gnd, gndA.
(4) D-Ribulose 5-phosphate <=> D-Xylulose 5-phosphate (R01529, EC 5.1.3.1). Catalysed by ribulose-phosphate 3-epimerase: rpe (Q0Z83_107950).
(5) From the product of step 3: D-Ribulose 5-phosphate <=> D-Ribose 5-phosphate. D-Ribose 5-phosphate <=> D-Ribulose 5-phosphate (R01056, EC 5.3.1.6). Catalysed by ribose 5-phosphate isomerase B: Q0Z83_034240, Q0Z83_076810.
(6) D-Ribose 5-phosphate + D-Xylulose 5-phosphate <=> Sedoheptulose 7-phosphate + D-Glyceraldehyde 3-phosphate. Sedoheptulose 7-phosphate + D-Glyceraldehyde 3-phosphate <=> D-Ribose 5-phosphate + D-Xylulose 5-phosphate (R01641, EC 2.2.1.1). Catalysed by transketolase: Q0Z83_089380, tkt (Q0Z83_070830), Q0Z83_089370.
(7) Sedoheptulose 7-phosphate + D-Glyceraldehyde 3-phosphate <=> D-Erythrose 4-phosphate + D-Fructose 6-phosphate (R08575, EC 2.2.1.2). Catalysed by transaldolase: tal (Q0Z83_070840).
(8) D-Erythrose 4-phosphate + D-Xylulose 5-phosphate <=> D-Fructose 6-phosphate + D-Glyceraldehyde 3-phosphate. D-Fructose 6-phosphate + D-Glyceraldehyde 3-phosphate <=> D-Erythrose 4-phosphate + D-Xylulose 5-phosphate (R01067, EC 2.2.1.1). Catalysed by transketolase: Q0Z83_089380, tkt, Q0Z83_089370.
(9) D-Fructose 6-phosphate <=> alpha-D-Glucose 6-phosphate. alpha-D-Glucose 6-phosphate <=> D-Fructose 6-phosphate (R13199, EC 5.3.1.9). Catalysed by glucose-6-phosphate isomerase: pgi (Q0Z83_008980); glucose/mannose-6-phosphate isomerase: Q0Z83_079440.
(10) alpha-D-Glucose 6-phosphate <=> beta-D-Glucose 6-phosphate (R02739, EC 5.3.1.9). Catalysed by glucose-6-phosphate isomerase: pgi; glucose/mannose-6-phosphate isomerase: Q0Z83_079440.

Formaldehyde assimilation, ribulose monophosphate pathway (module M00345, partly present)
(1) D-Ribulose 5-phosphate + Formaldehyde <=> D-arabino-Hex-3-ulose 6-phosphate. Reaction R05338. No gene is listed for this step.
(2) D-arabino-Hex-3-ulose 6-phosphate <=> D-Fructose 6-phosphate. Reaction R05339. No gene is listed for this step.
(3) D-Fructose 6-phosphate => D-Fructose 1,6-bisphosphate. ATP + D-Fructose 6-phosphate <=> ADP + D-Fructose 1,6-bisphosphate (R00756, EC 2.7.1.11). Catalysed by ATP-dependent phosphofructokinase / diphosphate-dependent phosphofructokinase: Q0Z83_072760.
(4) D-Fructose 1,6-bisphosphate <=> D-Glyceraldehyde 3-phosphate. D-Fructose 1,6-bisphosphate <=> Glycerone phosphate + D-Glyceraldehyde 3-phosphate (R01068, EC 4.1.2.13). Catalysed by fructose-bisphosphate aldolase, class II: fbaA (Q0Z83_087040).

Further reactions
2-Dehydro-3-deoxy-6-phospho-D-gluconate <=> D-Glyceraldehyde 3-phosphate + Pyruvate (R05605, EC 4.1.2.14). Catalysed by 2-dehydro-3-deoxyphosphogluconate aldolase / (4S)-4-hydroxy-2-oxoglutarate aldolase: Q0Z83_104270, Q0Z83_026190, Q0Z83_045620.
D-Ribose 5-phosphate <=> 5-Phospho-alpha-D-ribose 1-diphosphate. ATP + D-Ribose 5-phosphate <=> AMP + 5-Phospho-alpha-D-ribose 1-diphosphate (R01049, EC 2.7.6.1). Catalysed by ribose-phosphate pyrophosphokinase: Q0Z83_094860, Q0Z83_104950.
2-Dehydro-3-deoxy-D-gluconate => 2-Dehydro-3-deoxy-6-phospho-D-gluconate. ATP + 2-Dehydro-3-deoxy-D-gluconate <=> ADP + 2-Dehydro-3-deoxy-6-phospho-D-gluconate (R01541, EC 2.7.1.45). Catalysed by 2-dehydro-3-deoxygluconokinase: Q0Z83_104280, Q0Z83_026200, Q0Z83_045610.
D-Xylulose 5-phosphate => D-Glyceraldehyde 3-phosphate. D-Xylulose 5-phosphate + Orthophosphate <=> Acetyl phosphate + D-Glyceraldehyde 3-phosphate + H2O (R01621, EC 4.1.2.9). Catalysed by xylulose-5-phosphate/fructose-6-phosphate phosphoketolase: Q0Z83_058850.
D-Fructose 6-phosphate <=> D-Fructose 1,6-bisphosphate. Diphosphate + D-Fructose 6-phosphate <=> Orthophosphate + D-Fructose 1,6-bisphosphate (R00764, EC 2.7.1.90). Catalysed by ATP-dependent phosphofructokinase / diphosphate-dependent phosphofructokinase: Q0Z83_072760.
D-Fructose 1,6-bisphosphate => D-Fructose 6-phosphate. D-Fructose 1,6-bisphosphate + H2O <=> D-Fructose 6-phosphate + Orthophosphate (R00762, EC 3.1.3.11). Catalysed by fructose-1,6-bisphosphatase II: glpX (Q0Z83_095620).
alpha-D-Glucose 6-phosphate <=> beta-D-Fructose 6-phosphate (R02740, EC 5.3.1.9). Catalysed by glucose-6-phosphate isomerase: pgi; glucose/mannose-6-phosphate isomerase: Q0Z83_079440.
D-Gluconic acid => 6-Phospho-D-gluconate. ATP + D-Gluconic acid <=> ADP + 6-Phospho-D-gluconate (R01737, EC 2.7.1.12). Catalysed by gluconokinase: Q0Z83_004930.
D-Ribose <=> D-Ribose 5-phosphate. ATP + D-Ribose <=> ADP + D-Ribose 5-phosphate (R01051, EC 2.7.1.15). Catalysed by ribokinase: rbsK (Q0Z83_098350).
alpha-D-Ribose 1-phosphate <=> D-Ribose 5-phosphate (R01057, EC 5.4.2.2). Catalysed by phosphoglucomutase: pgm (Q0Z83_009520).
2-Deoxy-D-ribose 5-phosphate <=> D-Glyceraldehyde 3-phosphate. 2-Deoxy-D-ribose 5-phosphate <=> D-Glyceraldehyde 3-phosphate + Acetaldehyde (R01066, EC 4.1.2.4). Catalysed by deoxyribose-phosphate aldolase: deoC_2 (Q0Z83_095190), deoC_1 (Q0Z83_067150).
Deoxyribose <=> 2-Deoxy-D-ribose 5-phosphate. 2-Deoxy-D-ribose 5-phosphate + ADP <=> Deoxyribose + ATP (R02750, EC 2.7.1.15). Catalysed by ribokinase: rbsK.
D-Glucose => D-Glucono-1,5-lactone. D-Glucose + Ubiquinone <=> D-Glucono-1,5-lactone + Ubiquinol (R06620, EC 1.1.5.2). Catalysed by quinoprotein glucose dehydrogenase: Q0Z83_040390.

Modules complete in this genome
Glucuronate degradation, glucuronate => pyruvate + glyceraldehyde-3P (M00061)
Pentose phosphate pathway (Pentose phosphate cycle) (M00004)
PRPP biosynthesis, ribose-5P => PRPP (M00005)
Pentose phosphate pathway, oxidative phase, glucose-6P => ribulose-5P (M00006)
Pentose phosphate pathway, non-oxidative phase, fructose-6P => ribose-5P (M00007)
